A KEGG organism pathway
Organism: Drosophila sechellia (Eukaryotes > Animals > Insects > Diptera)
The steps and any description are KEGG's general ones. This genome's genes are matched to them by orthology.

Reactions:
L-Cysteine => 3-Sulfino-L-alanine. L-Cysteine + Oxygen <=> 3-Sulfino-L-alanine (R00893, EC 1.13.11.20). Catalysed by cysteine dioxygenase: 6609821.
L-Cysteate => Taurine. L-Cysteate <=> Taurine + CO2 (R01682, EC 4.1.1.15, 4.1.1.29). Catalysed by glutamate decarboxylase: Gad1 (6610712); sulfinoalanine decarboxylase / aspartate 1-decarboxylase: b (6611202), 6616282.
Taurine => 5-L-Glutamyl-taurine. (5-L-Glutamyl)-peptide + Taurine <=> Peptide + 5-L-Glutamyl-taurine (R01687, EC 2.3.2.2). Catalysed by gamma-glutamyltranspeptidase / glutathione hydrolase / leukotriene-C4 hydrolase: Ggt-1 (6614876), 6618001, 6620308, 6620588.
3-Sulfino-L-alanine => Hypotaurine. 3-Sulfino-L-alanine <=> Hypotaurine + CO2 (R02466, EC 4.1.1.15, 4.1.1.29). Catalysed by glutamate decarboxylase: Gad1; sulfinoalanine decarboxylase / aspartate 1-decarboxylase: b, 6616282.
Cysteamine => Hypotaurine. Cysteamine + Oxygen <=> Hypotaurine (R02467, EC 1.13.11.19). Catalysed by cysteamine dioxygenase: 6607845.

The pathway described above: Taurine and hypotaurine metabolism - Drosophila sechellia
KEGG pathway dse00430
Class: Metabolism > Metabolism of other amino acids
